Transport, Outer Membrane Porin in Alcanivorax jadensis T9
Subsystem of EMBL GEMs Alcanivorax jadensis T9, a genome-scale metabolic model of Alcanivorax jadensis T9. It holds 54 reactions and 3 genes.
The model file names no subsystems; reactions are grouped by the subsystem or pathway that their identifiers have in BiGG, VMH, KEGG or MetaCyc, so a group may be only a fragment of its pathway.

1. Acetate transport via diffusion (extracellular to periplasm) (ACtex)
   Acetate [extracellular space] <=> Acetate [periplasm]
   Genes: T9A_RS07790 [WP_035246676_1] or T9A_RS14180 [WP_035249663_1]

2. D-alanyl-D-alanine (DalaDala) transport via diffusion (extracellular to periplasm) (ALAALAtex)
   D-Alanyl-D-alanine [extracellular space] <=> D-Alanyl-D-alanine [periplasm]

3. L-arginine transport via diffusion (extracellular to periplasm) (ARGtex)
   L-Arginine [extracellular space] <=> L-Arginine [periplasm]

4. Arsenite transport via diffusion (extracellular to periplasm) (ASO3tex)
   Arsenite [extracellular space] <=> Arsenite [periplasm]

5. L-aspartate transport via diffusion (extracellular to periplasm) (ASPtex)
   L-Aspartate [extracellular space] <=> L-Aspartate [periplasm]

6. Butyrate transport via diffusion (extracellular to periplasm) (BUTtex)
   Butyrate (n-C4:0) [extracellular space] <=> Butyrate (n-C4:0) [periplasm]
   Genes: T9A_RS07790 [WP_035246676_1] or T9A_RS14180 [WP_035249663_1]

7. Calcium (Ca+2) transport via diffusion (extracellular to periplasm) (CA2tex), EC 3.6.3.8
   Calcium [extracellular space] <=> Calcium [periplasm]
   Genes: T9A_RS07790 [WP_035246676_1] or T9A_RS14180 [WP_035249663_1]

8. Cadmium (Cd+2) transport via diffusion (extracellular to periplasm) (CD2tex)
   Cadmium [extracellular space] <=> Cadmium [periplasm]
   Genes: T9A_RS07790 [WP_035246676_1] or T9A_RS14180 [WP_035249663_1]

9. Choline transport via diffusion (extracellular to periplasm) (CHLtex)
   Choline [extracellular space] <=> Choline [periplasm]

10. Chloride (Cl-1) transport via diffusion (extracellular to periplasm) (CLtex)
   Chloride [extracellular space] <=> Chloride [periplasm]
   Genes: T9A_RS07790 [WP_035246676_1] or T9A_RS14180 [WP_035249663_1]

11. CO2 transport via diffusion (extracellular to periplasm) (CO2tex)
   CO2 [extracellular space] <=> CO2 [periplasm]
   Genes: T9A_RS07790 [WP_035246676_1] or T9A_RS14180 [WP_035249663_1]

12. Cobalt (Co+2) transport via diffusion (extracellular to periplasm) (COBALT2tex)
   Co2+ [extracellular space] <=> Co2+ [periplasm]
   Genes: T9A_RS07790 [WP_035246676_1] or T9A_RS14180 [WP_035249663_1]

13. Copper (Cu+2) transport via diffusion (extracellular to periplasm) (CU2tex)
   Cu2+ [extracellular space] <=> Cu2+ [periplasm]
   Genes: T9A_RS07790 [WP_035246676_1] or T9A_RS14180 [WP_035249663_1]

14. Copper (Cu+1) transport via diffusion (extracellular to periplasm) (CUtex)
   Cu+ [extracellular space] <=> Cu+ [periplasm]
   Genes: T9A_RS07790 [WP_035246676_1] or T9A_RS14180 [WP_035249663_1]

15. Decanoate transport via diffusion (extracellular to periplasm) (DCAtex)
   Decanoate (n-C10:0) [extracellular space] <=> Decanoate (n-C10:0) [periplasm]

16. Ethanol transport via diffusion (extracellular to periplasm) (ETOHtex)
   Ethanol [extracellular space] <=> Ethanol [periplasm]
   Genes: T9A_RS07790 [WP_035246676_1] or T9A_RS14180 [WP_035249663_1]

17. Iron (II) transport via diffusion (extracellular to periplasm) (FE2tex)
   Fe2+ [extracellular space] <=> Fe2+ [periplasm]
   Genes: T9A_RS07790 [WP_035246676_1] or T9A_RS14180 [WP_035249663_1]

18. Iron (III) transport via diffusion (extracellular to periplasm) (FE3tex)
   Fe3+ [extracellular space] <=> Fe3+ [periplasm]
   Genes: T9A_RS07790 [WP_035246676_1] or T9A_RS14180 [WP_035249663_1]

19. Formate transport via diffusion (extracellular to periplasm) (FORtex)
   Formate [extracellular space] <=> Formate [periplasm]
   Genes: T9A_RS07790 [WP_035246676_1] or T9A_RS14180 [WP_035249663_1]

20. Glycero-3-phosphoethanolamine transport via diffusion (extracellular to periplasm) (G3PEtex)
   Sn-Glycero-3-phosphoethanolamine [extracellular space] <=> Sn-Glycero-3-phosphoethanolamine [periplasm]

21. Glycerophoglycerol transport via diffusion (extracellular to periplasm) (G3PGtex)
   Glycerophosphoglycerol [extracellular space] <=> Glycerophosphoglycerol [periplasm]

22. D-gluconate transport via diffusion (extracellular to periplasm) (GLCNtex)
   D-Gluconate [extracellular space] <=> D-Gluconate [periplasm]

23. Glucose transport via diffusion (extracellular to periplasm) (GLCtex)
   D-Glucose [extracellular space] <=> D-Glucose [periplasm]

24. D-glucuronat transport via diffusion (extracellular to periplasm) (GLCURtex)
   D-Glucuronate [extracellular space] <=> D-Glucuronate [periplasm]
   Genes: T9A_RS07790 [WP_035246676_1] or T9A_RS14180 [WP_035249663_1]

25. Glycerol-3-phosphate transport via diffusion (extracellular to periplasm) (GLYC3Ptex)
   Glycerol 3-phosphate [extracellular space] <=> Glycerol 3-phosphate [periplasm]

26. Glycerol transport via diffusion (extracellular to periplasm) (GLYCtex)
   Glycerol [extracellular space] <=> Glycerol [periplasm]
   Genes: T9A_RS07790 [WP_035246676_1] or T9A_RS14180 [WP_035249663_1]

27. Glutathione transport via diffusion (extracellular to periplasm) (GTHRDtex)
   Reduced glutathione [extracellular space] <=> Reduced glutathione [periplasm]

28. H2O transport via diffusion (extracellular to periplasm) (H2Otex)
   H2O [extracellular space] <=> H2O [periplasm]
   Genes: T9A_RS07790 [WP_035246676_1] or T9A_RS14180 [WP_035249663_1] or T9A_RS06415 [WP_052042551_1] (can also be spontaneous)

29. Hydrogen transport via diffusion (extracellular to periplasm) (H2tex)
   H2 [extracellular space] <=> H2 [periplasm]
   Genes: T9A_RS07790 [WP_035246676_1] or T9A_RS14180 [WP_035249663_1]

30. Proton transport via diffusion (extracellular to periplasm) (Htex)
   H+ [extracellular space] <=> H+ [periplasm]
   Genes: T9A_RS07790 [WP_035246676_1] or T9A_RS14180 [WP_035249663_1]

31. Hypoxanthine transport via diffusion (extracellular to periplasm) (HYXNtex)
   Hypoxanthine [extracellular space] <=> Hypoxanthine [periplasm]
   Genes: T9A_RS07790 [WP_035246676_1] or T9A_RS14180 [WP_035249663_1]

32. L-isoleucine transport via diffusion (extracellular to periplasm) (ILEtex)
   L-Isoleucine [extracellular space] <=> L-Isoleucine [periplasm]
   Genes: T9A_RS07790 [WP_035246676_1] or T9A_RS14180 [WP_035249663_1]

33. Inositol transport via diffusion (extracellular to periplasm) (INSTtex)
   Myo-Inositol [extracellular space] <=> Myo-Inositol [periplasm]

34. Isethionate transport via diffusion (extracellular to periplasm) (ISETACtex)
   Isethionic acid [extracellular space] <=> Isethionic acid [periplasm]
   Genes: T9A_RS07790 [WP_035246676_1] or T9A_RS14180 [WP_035249663_1]

35. Potassium transport via diffusion (extracellular to periplasm) (Ktex)
   Potassium [extracellular space] <=> Potassium [periplasm]
   Genes: T9A_RS07790 [WP_035246676_1] or T9A_RS14180 [WP_035249663_1]

36. L-leucine transport via diffusion (extracellular to periplasm) (LEUtex)
   L-Leucine [extracellular space] <=> L-Leucine [periplasm]
   Genes: T9A_RS07790 [WP_035246676_1] or T9A_RS14180 [WP_035249663_1]

37. Methanol transport via diffusion (extracellular to periplasm) (MEOHtex)
   Methanol [extracellular space] <=> Methanol [periplasm]
   Genes: T9A_RS07790 [WP_035246676_1] or T9A_RS14180 [WP_035249663_1]

38. Magnesium (Mg+2) transport via diffusion (extracellular to periplasm) (MG2tex)
   Magnesium [extracellular space] <=> Magnesium [periplasm]
   Genes: T9A_RS07790 [WP_035246676_1] or T9A_RS14180 [WP_035249663_1]

39. Manganese (Mn+2) transport via diffusion (extracellular to periplasm) (MNtex)
   Mn2+ [extracellular space] <=> Mn2+ [periplasm]
   Genes: T9A_RS07790 [WP_035246676_1] or T9A_RS14180 [WP_035249663_1]

40. Molybdate transport via diffusion (extracellular to periplasm) (MOBDtex)
   Molybdate [extracellular space] <=> Molybdate [periplasm]
   Genes: T9A_RS07790 [WP_035246676_1] or T9A_RS14180 [WP_035249663_1]

41. Sodium transport via diffusion (extracellular to periplasm) (NAtex)
   Sodium [extracellular space] <=> Sodium [periplasm]
   Genes: T9A_RS07790 [WP_035246676_1] or T9A_RS14180 [WP_035249663_1]

42. Ammonia transport via diffusion (extracellular to periplasm) (NH4tex)
   Ammonium [extracellular space] <=> Ammonium [periplasm]
   Genes: T9A_RS07790 [WP_035246676_1] or T9A_RS14180 [WP_035249663_1] (can also be spontaneous)

43. Nickel transport via diffusion (extracellular to periplasm) (NI2tex)
   Nickel [extracellular space] <=> Nickel [periplasm]
   Genes: T9A_RS07790 [WP_035246676_1] or T9A_RS14180 [WP_035249663_1]

44. Nitrite transport via diffusion (extracellular to periplasm) (NO2tex)
   Nitrite [extracellular space] <=> Nitrite [periplasm]
   Genes: T9A_RS07790 [WP_035246676_1] or T9A_RS14180 [WP_035249663_1]

45. Nitrate transport via diffusion (extracellular to periplasm) (NO3tex)
   Nitrate [extracellular space] <=> Nitrate [periplasm]
   Genes: T9A_RS07790 [WP_035246676_1] or T9A_RS14180 [WP_035249663_1]

46. Octanoate transport via diffusion (extracellular to periplasm) (OCTAtex)
   Octanoate (n-C8:0) [extracellular space] <=> Octanoate (n-C8:0) [periplasm]

47. Phosphate transport via diffusion (extracellular to periplasm) (PItex)
   Phosphate [extracellular space] <=> Phosphate [periplasm]
   Genes: T9A_RS07790 [WP_035246676_1] or T9A_RS14180 [WP_035249663_1]

48. Propionate transport via diffusion (PPAtex)
   Propionate (n-C3:0) [extracellular space] <=> Propionate (n-C3:0) [periplasm]
   Genes: T9A_RS07790 [WP_035246676_1] or T9A_RS14180 [WP_035249663_1]

49. 3-phenylpropionate transport via diffusion (extracellular to periplasm) (PPPNtex)
   Phenylpropanoate [extracellular space] <=> Phenylpropanoate [periplasm]

50. Pyruvate transport via diffusion (extracellular to periplasm) (PYRtex)
   Pyruvate [extracellular space] <=> Pyruvate [periplasm]
   Genes: T9A_RS07790 [WP_035246676_1] or T9A_RS14180 [WP_035249663_1]

51. Sulfate transport via diffusion (extracellular to periplasm) (SO4tex)
   Sulfate [extracellular space] <=> Sulfate [periplasm]
   Genes: T9A_RS07790 [WP_035246676_1] or T9A_RS14180 [WP_035249663_1]

52. Spermidine transport via diffusion (extracellular to periplasm) (SPMDtex)
   Spermidine [extracellular space] <=> Spermidine [periplasm]

53. L-valine transport via diffusion (extracellular to periplasm) (VALtex)
   L-Valine [extracellular space] <=> L-Valine [periplasm]
   Genes: T9A_RS07790 [WP_035246676_1] or T9A_RS14180 [WP_035249663_1]

54. Zinc (Zn+2) transport via diffusion (extracellular to periplasm) (Zn2tex)
   Zinc [extracellular space] <=> Zinc [periplasm]
   Genes: T9A_RS07790 [WP_035246676_1] or T9A_RS14180 [WP_035249663_1]